One subsystem of EMBL GEMs Actinomadura flavalba DSM 45200, a genome-scale metabolic model of Actinomadura flavalba DSM 45200: 4 reactions and 5 genes.
The model file names no subsystems; reactions are grouped by the subsystem or pathway that their identifiers have in BiGG, VMH, KEGG or MetaCyc, so a group may be only a fragment of its pathway.

1. BMNMSHS
   Mycothiol (reduced) + Bimane => 2 H+ + Bimane conjugated mycothiol (mtb)  (cytosol)

2. Cys-1D-myo-inositol 2-deoxy-D-glucopyranoside synthase
   ATP + L-Cysteine + 1D-myo-inositol 2-deoxy-D-glucopyranoside => AMP + 2 H+ + Diphosphate + Cys-1D-myo-inositol 2-deoxy-D-glucopyranoside  (cytosol)
   Genes: WP_026313900.1

3. Peroxidase (multiple substrates), EC 1.11.1.7
   Hydrogen peroxide + Methanol => Formaldehyde + 2 H2O  (cytosol)
   Genes: WP_018654028.1

4. Aldehyde dehydrogenase  formaldehyde  NAD, EC 1.2.1.46
   Formaldehyde + H2O + NAD+ => Formate + 2 H+ + NADH  (cytosol)
   Genes: WP_018655644.1 or WP_018656032.1 or WP_018656607.1

Subsystem: Redox Metabolism